A KEGG organism pathway
Organism: Paracoccus aestuarii (Prokaryotes > Bacteria > Alphaproteobacteria > Paracoccus)
Derived from the reference map by orthology, which does not show that the pathway is active here.

## Reaction sequence 1
1. Pantothenate => D-4'-Phosphopantothenate. ATP + Pantothenate <=> ADP + D-4'-Phosphopantothenate (R03018, EC 2.7.1.33). Catalysed by type III pantothenate kinase: JHW48_06395.
2. D-4'-Phosphopantothenate => (R)-4'-Phosphopantothenoyl-L-cysteine. CTP + D-4'-Phosphopantothenate + L-Cysteine <=> CMP + Diphosphate + (R)-4'-Phosphopantothenoyl-L-cysteine (R04231, EC 6.3.2.5). Catalysed by phosphopantothenoylcysteine decarboxylase / phosphopantothenate---cysteine ligase: coaBC (JHW48_07305).
3. (R)-4'-Phosphopantothenoyl-L-cysteine => Pantetheine 4'-phosphate. (R)-4'-Phosphopantothenoyl-L-cysteine <=> Pantetheine 4'-phosphate + CO2 (R03269, EC 4.1.1.36). Catalysed by phosphopantothenoylcysteine decarboxylase / phosphopantothenate---cysteine ligase: coaBC.
4. Pantetheine 4'-phosphate <=> Dephospho-CoA. ATP + Pantetheine 4'-phosphate <=> Diphosphate + Dephospho-CoA (R03035, EC 2.7.7.3). Catalysed by pantetheine-phosphate adenylyltransferase: coaD (JHW48_05545).
5. Dephospho-CoA => CoA. ATP + Dephospho-CoA <=> ADP + CoA (R00130, EC 2.7.1.24). Catalysed by dephospho-CoA kinase: coaE (JHW48_00240).

## Reaction sequence 2
1. Uracil <=> 5,6-Dihydrouracil. 5,6-Dihydrouracil + NAD+ <=> Uracil + NADH + H+ (R00977, EC 1.3.1.1). Catalysed by dihydropyrimidine dehydrogenase (NAD+) subunit PreT: JHW48_09705; dihydropyrimidine dehydrogenase (NAD+) subunit PreA: preA (JHW48_09710).
2. 5,6-Dihydrouracil => 3-Ureidopropionate. 5,6-Dihydrouracil + H2O <=> 3-Ureidopropionate (R02269, EC 3.5.2.2). Catalysed by dihydropyrimidinase: hydA (JHW48_09200).
3. 3-Ureidopropionate => beta-Alanine. 3-Ureidopropionate + H2O <=> beta-Alanine + CO2 + Ammonia (R00905, EC 3.5.1.6). Catalysed by beta-ureidopropionase / N-carbamoyl-L-amino-acid hydrolase: JHW48_07705, JHW48_09195.
4. New starting compound: Thymine => (R)-5,6-Dihydrothymine. (R)-5,6-Dihydrothymine + NAD+ <=> Thymine + NADH + H+ (R11026, EC 1.3.1.1). Catalysed by dihydropyrimidine dehydrogenase (NAD+) subunit PreT: JHW48_09705; dihydropyrimidine dehydrogenase (NAD+) subunit PreA: preA.
5. (R)-5,6-Dihydrothymine => (R)-3-Ureidoisobutyrate. (R)-5,6-Dihydrothymine + H2O <=> (R)-3-Ureidoisobutyrate (R03055, EC 3.5.2.2). Catalysed by dihydropyrimidinase: hydA.
6. (R)-3-Ureidoisobutyrate => (R)-3-Amino-2-methylpropanoate. (R)-3-Ureidoisobutyrate + H2O <=> (R)-3-Amino-2-methylpropanoate + CO2 + Ammonia (R04666, EC 3.5.1.6). Catalysed by beta-ureidopropionase / N-carbamoyl-L-amino-acid hydrolase: JHW48_07705, JHW48_09195.

## Reaction sequence 3 (genes listed for only part of it)
1. L-Valine <=> 3-Methyl-2-oxobutanoic acid. L-Valine + 2-Oxoglutarate <=> 3-Methyl-2-oxobutanoic acid + L-Glutamate (R01214, EC 2.6.1.42). Catalysed by branched-chain amino acid aminotransferase: JHW48_01615.
2. 3-Methyl-2-oxobutanoic acid => 2-Dehydropantoate. 5,10-Methylenetetrahydrofolate + 3-Methyl-2-oxobutanoic acid + H2O <=> Tetrahydrofolate + 2-Dehydropantoate (R01226, EC 2.1.2.11). Catalysed by 3-methyl-2-oxobutanoate hydroxymethyltransferase: panB (JHW48_06270).
3. 2-Dehydropantoate <=> (R)-Pantoate. Reaction R02472. No gene is listed for this step.
4. New starting compound: L-Aspartate => beta-Alanine. Reaction R00489. No gene is listed for this step.
5. (R)-Pantoate + beta-Alanine => Pantothenate. ATP + (R)-Pantoate + beta-Alanine <=> AMP + Diphosphate + Pantothenate (R02473, EC 6.3.2.1). Catalysed by pantoate--beta-alanine ligase: JHW48_06265.

## Further reactions
3-Aminopropanal => beta-Alanine. 3-Aminopropanal + NAD+ + H2O <=> beta-Alanine + NADH + H+ (R00904, EC 1.2.1.3). Catalysed by aldehyde dehydrogenase (NAD+): JHW48_12805, JHW48_14210, JHW48_15240.
Pantetheine 4'-phosphate <=> Dephospho-CoA. Dephospho-CoA + H2O <=> Pantetheine 4'-phosphate + AMP (R03036, EC 3.6.1.9). Catalysed by nucleoside triphosphate diphosphatase: mazG (JHW48_05335).
CoA + Apo-[acyl-carrier protein] => Acyl-carrier protein + Adenosine 3',5'-bisphosphate. CoA + Apo-[acyl-carrier protein] <=> Adenosine 3',5'-bisphosphate + Acyl-carrier protein (R01625, EC 2.7.8.7). Catalysed by holo-[acyl-carrier protein] synthase: JHW48_13650.
Pyruvate => (S)-2-Acetolactate. (S)-2-Acetolactate + CO2 <=> 2 Pyruvate (R00226, EC 2.2.1.6). Catalysed by acetolactate synthase I/II/III large subunit: JHW48_12480, JHW48_13865; acetolactate synthase I/III small subunit: ilvN (JHW48_12485).
(S)-2-Acetolactate => (R)-2,3-Dihydroxy-3-methylbutanoate. (R)-2,3-Dihydroxy-3-methylbutanoate + NADP+ <=> (S)-2-Acetolactate + NADPH + H+ (R04439, EC 1.1.1.86). Catalysed by ketol-acid reductoisomerase: ilvC (JHW48_02295).
(R)-2,3-Dihydroxy-3-methylbutanoate => 3-Methyl-2-oxobutanoic acid. (R)-2,3-Dihydroxy-3-methylbutanoate <=> 3-Methyl-2-oxobutanoic acid + H2O (R04441, EC 4.2.1.9). Catalysed by dihydroxy-acid dehydratase: ilvD (JHW48_02275).
Pantetheine => Pantetheine 4'-phosphate. ATP + Pantetheine <=> ADP + Pantetheine 4'-phosphate (R02971, EC 2.7.1.33). Catalysed by type III pantothenate kinase: JHW48_06395.
N-((R)-Pantothenoyl)-L-cysteine => (R)-4'-Phosphopantothenoyl-L-cysteine. ATP + N-((R)-Pantothenoyl)-L-cysteine <=> ADP + (R)-4'-Phosphopantothenoyl-L-cysteine (R04391, EC 2.7.1.33). Catalysed by type III pantothenate kinase: JHW48_06395.

The pathway described above: Pantothenate and CoA biosynthesis - Paracoccus aestuarii
KEGG pathway paex00770
Class: Metabolism > Metabolism of cofactors and vitamins

## Modules complete in this genome
Valine/isoleucine biosynthesis, pyruvate => valine / 2-oxobutanoate => isoleucine (M00019)
Pyrimidine degradation, uracil => beta-alanine, thymine => 3-aminoisobutanoate (M00046)
Coenzyme A biosynthesis, pantothenate => CoA (M00120)
